Lysine biosynthesis in Planktothrix rubescens
Subsystem of Planktothrix_rubescens_NIVA-CYA_407_net_KBase_model (jackmeersman/ComputationalBiologyResearch), a genome-scale metabolic model of Planktothrix rubescens. It holds 7 reactions and 5 genes.
The model file names no subsystems; reactions are grouped by the subsystem or pathway that their identifiers have in BiGG, VMH, KEGG or MetaCyc, so a group may be only a fragment of its pathway.

1. rxn03012, EC 3.5.99.-
   L-2-Amino-6-oxopimelate -> H2O + H+ + tetrahydrodipicolinate  (cytosol_0)
   Genes: unknown gene

2. 2,3,4,5-Tetrahydrodipicolinate:NAD+ oxidoreductase, EC 1.3.1.26
   NAD + tetrahydrodipicolinate <-> NADH + H+ + Dihydrodipicolinate  (cytosol_0)
   Genes: kb|g.208432.CDS.456

3. 2,3,4,5-Tetrahydrodipicolinate:NADP+ oxidoreductase, EC 1.3.1.26
   NADP + tetrahydrodipicolinate <-> NADPH + H+ + Dihydrodipicolinate  (cytosol_0)
   Genes: kb|g.208432.CDS.456

4. UDP N acetylmuramoyl L alanyl D glutamate L meso 2 6 diaminoheptanedioate gamma ligase ADP forming, EC 6.3.2.13
   ATP + meso-2,6-Diaminopimelate + UDP-N-acetylmuramoyl-L-alanyl-D-glutamate -> ADP + Phosphate + H+ + UDP-N-acetylmuramoyl-L-alanyl-D-gamma-glutamyl-meso-2-6-diaminopimelate  (cytosol_0)
   Genes: kb|g.208432.CDS.903

5. UDP N acetylmuramoyl L alanyl D glutamyl meso 2 6 diaminoheptanedioate D alanyl D alanine ligaseADP forming, EC 6.3.2.10, 6.3.2.15
   ATP + Ala-Ala + UDP-N-acetylmuramoyl-L-alanyl-D-gamma-glutamyl-meso-2-6-diaminopimelate -> ADP + Phosphate + H+ + UDP-N-acetylmuramoyl-L-alanyl-D-glutamyl-6-carboxy-L-lysyl-D-alanyl- D-alanine  (cytosol_0)
   Genes: kb|g.208432.CDS.1671

6. meso 2 6 diaminoheptanedioate carboxy lyase L lysine forming, EC 4.1.1.20
   H+ + meso-2,6-Diaminopimelate -> CO2 + L-Lysine  (cytosol_0)
   Genes: kb|g.208432.CDS.278

7. LL-2,6-diaminoheptanedioate:2-oxoglutarate aminotransferase, EC 2.6.1.83
   2-Oxoglutarate + LL-2,6-Diaminopimelate -> H2O + L-Glutamate + H+ + tetrahydrodipicolinate  (cytosol_0)
   Genes: kb|g.208432.CDS.2040